Gut microbiome atlas model msp_1419: Exchange and demand reactions
Organism: unclassified Sutterella (metagenomic species pangenome msp_1419)
113 reactions.

Boundary reactions, boundary, both ways: Cl-; Cu2+; Mg; Ca2+; H2O; H2; Fe2+; fe3; L-Alanine; L-Arginine; L-Asparagine; L-Aspartate; L-Cysteine; L-Glutamate; L-Glutamine; L-Histidine; L-Isoleucine; L-Leucine; L-Lysine; L-Methionine; L-Phenylalanine; L-Threonine; L-Tryptophan; L-Tyrosine; L-Valine; Glycine; L-Proline; Mn2+; Co2+; Folate; H+; Zn2+; L-Serine.
Boundary reactions, boundary, closed by default: Sulfate; NH3; Nitrite; O2; H2S; BIOT; Cytidine; Cytosine; D-Alanine; Deoxyguanosine; Deoxyinosine; Deoxyuridine; D-Serine; Glycerol; GSH; Guanine; Homocysteine; L-Inositol; Ornithine; PPi; XAN; 5'-Deoxyadenosine; Carnosine; Citrate; Cys-Gly; Glycolaldehyde; Methanol; N-Acetyl-D-glucosamine; Putrescine; Spermidine; Thiamin; Oxidized glutathione; Adenine; Nicotinamide; 4-Hydroxybenzoate; D-Glutamate; Nitrate; Siroheme; Menaquinone 7; 2-Demethylmenaquinone 8; Menaquinone 8; Ubiquinone-8; ABEE; Neu5Ac; Nicotinamide ribonucleotide; L-Fucose; Arabinan; Melitose; H2O2; NO; Sulfite.
Boundary reactions, boundary, leaves the system: Biomass; D-Lactate; Formate; Propionate; CO2; Acetate; Succinate; Acetaldehyde; Choline; Acetoacetate; Fumarate; Isovaleric acid.
Boundary reactions, boundary, enters the system: Phosphate; Adenosine; AMP; Deoxyadenosine; D-Ribose; Heme; HYXN; Inosine; L-Arabinose; Niacin; Pyridoxal; Riboflavin; Sucrose; Thymidine; Uracil; Uridine; PAN.